L-valine biosynthesis in Halotalea alkalilenta

Class: Amino-acid biosynthesis. Proteins placed by automatic annotation (unreviewed entries).

Sub-pathway: L-valine from pyruvate
Step 1 of 4: acetolactate synthase (EC 2.2.1.6). Genes: A5892_19080 (A0A172YJ95), ilvH (A5892_19075, A0A172YJ99)
  2 pyruvate + H(+) = (2S)-2-acetolactate + CO2 [RHEA:25249]
Step 2 of 4: ketol-acid reductoisomerase (NADP(+)) (EC 1.1.1.86); ketol-acid reductoisomerase [NAD(P)(+)] (EC 1.1.1.383). Genes: ilvC (A5892_19070, A0A172YKM4)
  (2R)-2,3-dihydroxy-3-methylbutanoate + NADP(+) = (2S)-2-acetolactate + NADPH + H(+) [RHEA:22068]
  (2R,3R)-2,3-dihydroxy-3-methylpentanoate + NADP(+) = (S)-2-ethyl-2-hydroxy-3-oxobutanoate + NADPH + H(+) [RHEA:13493]
Step 3 of 4: dihydroxy-acid dehydratase (EC 4.2.1.9). Genes: ilvD (A5892_16730, A0A172YI88)
  (2R)-2,3-dihydroxy-3-methylbutanoate = 3-methyl-2-oxobutanoate + H2O [RHEA:24809]
  (2R,3R)-2,3-dihydroxy-3-methylpentanoate = (S)-3-methyl-2-oxopentanoate + H2O [RHEA:27694]
Step 4 of 4: branched-chain-amino-acid transaminase (EC 2.6.1.42). Genes: A5892_05630 (A0A172YCN0)
  L-valine + 2-oxoglutarate = 3-methyl-2-oxobutanoate + L-glutamate [RHEA:24813]
  L-isoleucine + 2-oxoglutarate = (S)-3-methyl-2-oxopentanoate + L-glutamate [RHEA:24801]
  L-leucine + 2-oxoglutarate = 4-methyl-2-oxopentanoate + L-glutamate [RHEA:18321]
